Pyridoxine 5'-phosphate biosynthesis in Fischerella muscicola CCMEE 5323

Class: Cofactor biosynthesis. Proteins placed by automatic annotation (unreviewed entries).

Sub-pathway: pyridoxine 5'-phosphate from D-erythrose 4-phosphate
Step 4 of 5: 4-hydroxythreonine-4-phosphate dehydrogenase (EC 1.1.1.262). Genes: pdxA (CEN44_17490, A0A2N6K0I9)
  4-(phosphooxy)-L-threonine + NAD(+) = 3-amino-2-oxopropyl phosphate + CO2 + NADH [RHEA:32275]
Step 5 of 5: pyridoxine 5'-phosphate synthase (EC 2.6.99.2). Genes: pdxJ (CEN44_21895, A0A2N6JY65)
  3-amino-2-oxopropyl phosphate + 1-deoxy-D-xylulose 5-phosphate = pyridoxine 5'-phosphate + phosphate + 2 H2O + H(+) [RHEA:15265]
